Fanconi anemia pathway - Falco peregrinus (peregrine falcon)
KEGG pathway fpg03460
Organism: Falco peregrinus (peregrine falcon) (Eukaryotes > Animals > Birds > Falconiformes)
The steps and any description are KEGG's general ones. This genome's genes are matched to them by orthology.
Class: Genetic Information Processing > Replication and repair

Interactions and regulation (reference wiring, genes placed by orthology):
Key: -> activation, -| inhibition, => induced expression, =| repressed expression, --- binding, -+- dissociation, ..> indirect effect, -/- lost interaction, ... state change.
The complex of ATRIP + ATR phosphorylates FANCM and FANCA
FANCM --- FAAP24; CENPS
FAAP24 --- TELO2
TELO2 -> ATR

Genes:
ATRIP (101918073): ATR interacting protein [K10905]
ATR (101913264): ATR serine/threonine kinase [K06640; EC 2.7.11.1]
FANCM (101924413): Fanconi anemia complementation group M [K10896]
FAAP24 (101924418): Fanconi anemia core complex associated protein 24 [K10898]
CENPS (101918043): centromere protein S [K11511]
TELO2 (101917126): telomere maintenance 2 [K11137]
HES1 (101912686): hes family bHLH transcription factor 1 [K06054]
HES4 (101916136): hes family bHLH transcription factor 4 [K06054]
FAAP100 (101911578): Fanconi anemia core complex associated protein 100 [K10993]
FANCA (101914103): Fanconi anemia complementation group [K10888]
FANCB (101912839): Fanconi anemia complementation group [K10889]
FANCC (101915167): Fanconi anemia complementation group [K10890]
